Path2Models BMID000000141357: Pantothenate and CoA biosynthesis
Organism: Methylovorus sp. (strain MP688)
20 reactions and 27 genes.
The model assigns no subsystems; reactions are grouped by the KEGG pathway of their KEGG reaction, so a group may be only a fragment of its pathway. Arrows are two-way because the pipeline did not curate directions.

1. pyruvate:pyruvate acetaldehydetransferase (decarboxylating) (MNXR392_i), EC 2.2.1.6, 4.1.3.18
   H(+) + 2 pyruvate ⇌ CO(2) + 2-acetyllactate  (intracellular)
   Genes: MPQ_0634 or MPQ_0635 or MetaCyc_GHJT_634_MONOMER or MetaCyc_GHJT_635_MONOMER

2. 2,3-Dihydroxy-3-methylbutanoate:NADP+ oxidoreductase (isomerizing) (MNXR3145_i), EC 1.1.1.86
   H(+) + 2-acetyllactate + NADPH ⇌ NADP(+) + 2,3-dihydroxy-3-methylbutanoate  (intracellular)
   Genes: MPQ_0633 or MetaCyc_GHJT_633_MONOMER

3. 2,3-Dihydroxy-3-methylbutanoate hydro-lyase (MNXR1535_i), EC 4.2.1.9
   2,3-dihydroxy-3-methylbutanoate ⇌ H2O + 3-methyl-2-oxobutanoate  (intracellular)
   Genes: MPQ_0388 or MetaCyc_GHJT_388_MONOMER

4. L-Valine:2-oxoglutarate aminotransferase (MNXR32586_i), EC 2.6.1.42, 2.6.1.6
   3-methyl-2-oxobutanoate + L-glutamate ⇌ L-valine zwitterion + 2-oxoglutarate  (intracellular)
   Genes: MPQ_2095 or MPQ_0911 or MetaCyc_GHJT_2095_MONOMER

5. 5,10-Methylenetetrahydrofolate:3-methyl-2-oxobutanoate hydroxymethyltransferase (MNXR3626_i), EC 2.1.2.11
   (6R)-5,10-methylenetetrahydrofolate + H2O + 3-methyl-2-oxobutanoate ⇌ (6S)-5,6,7,8-tetrahydrofolate + 2-dehydropantoate  (intracellular)
   Genes: MPQ_2118 or MetaCyc_GHJT_2118_MONOMER

6. (R)-Pantoate:NADP+ 2-oxidoreductase (MNXR1788_i), EC 1.1.1.169
   H(+) + NADPH + 2-dehydropantoate ⇌ NADP(+) + (R)-pantoate  (intracellular)

7. (R)-Pantoate:beta-alanine ligase (AMP-forming) (MNXR4088_i), EC 6.3.2.1
   H(+) + diphosphate(3-) + AMP + (R)-pantothenate ⇌ beta-alanine zwitterion + ATP + (R)-pantoate  (intracellular)
   Genes: MPQ_2119 or MetaCyc_GHJT_2119_MONOMER

8. L-aspartate 1-carboxy-lyase (beta-alanine-forming) (MNXR855_i), EC 4.1.1.11, 4.1.1.15
   H(+) + L-aspartate(1-) ⇌ CO(2) + beta-alanine zwitterion  (intracellular)
   Genes: MPQ_2121 or MetaCyc_GHJT_2121_MONOMER

9. Pantothenate amidohydrolase (MNXR6078_i), EC 3.5.1.22
   H2O + (R)-pantothenate ⇌ beta-alanine zwitterion + (R)-pantoate  (intracellular)
   Genes: MPQ_2119

10. N-[(R)-4'-Phosphopantothenoyl]-L-cysteine carboxy-lyase (MNXR4382_i), EC 4.1.1.36
   H(+) + N-[(R)-4-phosphonatopantothenoyl]-L-cysteinate ⇌ CO(2) + D-pantetheine 4'-phosphate  (intracellular)
   Genes: MPQ_0354 or MetaCyc_GHJT_354_MONOMER

11. ATP:pantothenate 4'-phosphotransferase (MNXR5843_i), EC 2.7.1.33, 2.7.1.34
   H(+) + D-pantetheine 4'-phosphate + ADP ⇌ pantetheine + ATP  (intracellular)
   Genes: MPQ_0686

12. ATP:pantetheine-4'-phosphate adenylyltransferase (MNXR4514_i), EC 2.7.7.3
   H(+) + ATP + D-pantetheine 4'-phosphate ⇌ diphosphate(3-) + 3'-dephospho-CoA(2-)  (intracellular)
   Genes: MPQ_1934 or MetaCyc_GHJT_1934_MONOMER

13. ATP:dephospho-CoA 3'-phosphotransferase (MNXR1772_i), EC 2.7.1.24
   H(+) + CoA + ADP ⇌ ATP + 3'-dephospho-CoA(2-)  (intracellular)
   Genes: MPQ_0532 or MetaCyc_GHJT_532_MONOMER

14. Dephospho-CoA nucleotidohydrolase (MNXR1773_i), EC 3.6.1.9
   H2O + 3'-dephospho-CoA(2-) ⇌ 2 H(+) + AMP + D-pantetheine 4'-phosphate  (intracellular)
   Genes: MPQ_1934

15. [Acyl-carrier-protein] 4'-pantetheine-phosphohydrolase (MNXR35616_i), EC 3.1.4.14
   H2O + holo-[acyl-carrier protein] ⇌ apo-[acyl-carrier protein] + D-pantetheine 4'-phosphate  (intracellular)

16. CoA:apo-[acyl-carrier-protein] pantetheinephosphotransferase (MNXR35618_i), EC 2.7.8.-, 2.7.8.7
   CoA + apo-[acyl-carrier protein] ⇌ adenosine 3',5'-bisphosphate + holo-[acyl-carrier protein]  (intracellular)
   Genes: MPQ_1779 or MetaCyc_GHJT_1779_MONOMER

17. (R)-4'-Phosphopantothenate:L-cysteine ligase (MNXR4401_i), EC 6.3.2.5
   H(+) + diphosphate(3-) + AMP + N-[(R)-4-phosphonatopantothenoyl]-L-cysteinate ⇌ ATP + (R)-4'-phosphopantothenate + L-cysteine zwitterion  (intracellular)
   Genes: MPQ_0354

18. (R)-4'-Phosphopantothenate:L-cysteine ligase (MNXR4400_i), EC 6.3.2.5
   (R)-4'-phosphopantothenate + L-cysteine zwitterion + CTP(3-) ⇌ H(+) + diphosphate(3-) + CMP + N-[(R)-4-phosphonatopantothenoyl]-L-cysteinate  (intracellular)
   Genes: MPQ_0354 or MetaCyc_GHJT_354_MONOMER

19. ATP:pantothenate 4'-phosphotransferase (MNXR15661_i), EC 2.7.1.33
   H(+) + N-[(R)-4-phosphonatopantothenoyl]-L-cysteinate + ADP ⇌ ATP + N-[(R)-pantothenoyl]-L-cysteinate  (intracellular)
   Genes: MPQ_0686

20. ATP:pantothenate 4'-phosphotransferase (MNXR4362_i), EC 2.7.1.33
   H(+) + (R)-4'-phosphopantothenate + ADP ⇌ ATP + (R)-pantothenate  (intracellular)
   Genes: MPQ_0686 or MetaCyc_GHJT_686_MONOMER